Phenylalanine metabolism in Penicillium vulpinum
Subsystem of Pvulpinum (Penicillium-GEMs), a genome-scale metabolic model of Penicillium vulpinum. It holds 7 reactions and 12 genes.
The model file names no subsystems; reactions are grouped by the subsystem or pathway that their identifiers have in BiGG, VMH, KEGG or MetaCyc, so a group may be only a fragment of its pathway.

reaction | equation | compartment | EC | gene rule | PMID
HIPPURATE-HYDROLASE-RXN: no name HIPPURATE-HYDROLASE-RXN | hippurate + H2O → glycine + benzoate | CCO-CYTOSOL | - | PENSP8T00000000478 or PENSP8T00000009584 or PENSP8T00000009977 | -
COUMARATE-REDUCTASE-RXN: no name COUMARATE-REDUCTASE-RXN | melilotate + NAD+ ⇌ H+ + 2-coumarate + NADH | CCO-CYTOSOL | - | PENSP8T00000006221 or PENSP8T00000007107 | -
RXN-12489: no name RXN-12489 | oxygen + NADH + H+ + phenylacetate → 2-hydroxyphenylacetate + H2O + NAD+ | CCO-CYTOSOL | - | PENSP8T00000004846 or PENSP8T00000005454 | -
PHEAMINOTRANS-RXN: no name PHEAMINOTRANS-ENZRXN | 2-oxo-3-phenylpropanoate + L-glutamate ⇌ 2-oxoglutarate + L-phenylalanine | CCO-CYTOSOL | - | PENSP8T00000004525 | -
RXN-17130: no name RXN-17130 | L-phenylalanine + H2O + oxygen → hydrogen peroxide + H+ + ammonia + 2-oxo-3-phenylpropanoate | CCO-CYTOSOL | - | PENSP8T00000006877 or PENSP8T00000009003 | -
PHENYLALANINE-2-MONOOXYGENASE-RXN: no name PHENYLALANINE-2-MONOOXYGENASE-RXN | oxygen + L-phenylalanine → 2-phenylacetamide + H2O + CO2 | CCO-CYTOSOL | - | PENSP8T00000008821 | -
RXN-12492: no name RXN-12492 | H2O + 2-phenylacetamide ⇌ ammonium + phenylacetate | CCO-CYTOSOL | - | PENSP8T00000001241 | -

Genes: PENSP8T00000000478, PENSP8T00000009584, PENSP8T00000009977, PENSP8T00000004846, PENSP8T00000005454, PENSP8T00000006221, PENSP8T00000007107, PENSP8T00000004525, PENSP8T00000001241, PENSP8T00000006877, PENSP8T00000009003, PENSP8T00000008821